Organism: Rhodanobacter spathiphylli B39. Proteins placed by automatic annotation (unreviewed entries).

Member: aconitate hydratase (EC 4.2.1.3); 2-methylcitrate dehydratase (EC 4.2.1.79). Genes: prpD (UU7_13048, I4VW43)
  citrate = D-threo-isocitrate [RHEA:10336]
  (2S,3S)-2-methylcitrate = 2-methyl-cis-aconitate + H2O [RHEA:17725]
Member: methylisocitrate lyase (EC 4.1.3.30). Genes: prpB (UU7_13073, I4VW48)
  (2S,3R)-3-hydroxybutane-1,2,3-tricarboxylate = pyruvate + succinate [RHEA:16809]

Pathway: propanoate degradation (organic acid metabolism) in Rhodanobacter spathiphylli B39.
